L-isoleucine biosynthesis in Pseudomonas guineae

Class: Amino-acid biosynthesis. Proteins placed by automatic annotation (unreviewed entries).

Sub-pathway: 2-oxobutanoate from L-threonine
Step 1 of 1: threonine ammonia-lyase (EC 4.3.1.19). Genes: ilvA (SAMN05216206_1226, A0A1I3F062)
  L-threonine = 2-oxobutanoate + NH4(+) [RHEA:22108]

Sub-pathway: L-isoleucine from 2-oxobutanoate
Step 1 of 4: acetolactate synthase (EC 2.2.1.6). Genes: SAMN05216206_3311 (A0A1I3MJY6), SAMN05216206_3312 (A0A1I3MK83)
  2 pyruvate + H(+) = (2S)-2-acetolactate + CO2 [RHEA:25249]
Step 2 of 4: ketol-acid reductoisomerase (NADP(+)) (EC 1.1.1.86); ketol-acid reductoisomerase [NAD(P)(+)] (EC 1.1.1.383). Genes: ilvC (SAMN05216206_3314, A0A1I3ML10)
  (2R)-2,3-dihydroxy-3-methylbutanoate + NADP(+) = (2S)-2-acetolactate + NADPH + H(+) [RHEA:22068]
  (2R,3R)-2,3-dihydroxy-3-methylpentanoate + NADP(+) = (S)-2-ethyl-2-hydroxy-3-oxobutanoate + NADPH + H(+) [RHEA:13493]
Step 3 of 4: dihydroxy-acid dehydratase (EC 4.2.1.9). Genes: ilvD (SAMN05216206_1210, A0A1I3F073)
  (2R)-2,3-dihydroxy-3-methylbutanoate = 3-methyl-2-oxobutanoate + H2O [RHEA:24809]
  (2R,3R)-2,3-dihydroxy-3-methylpentanoate = (S)-3-methyl-2-oxopentanoate + H2O [RHEA:27694]
Step 4 of 4: branched-chain-amino-acid transaminase (EC 2.6.1.42). Genes: ilvE (SAMN05216206_1057, A0A1I3EPA5)
  L-isoleucine + 2-oxoglutarate = (S)-3-methyl-2-oxopentanoate + L-glutamate [RHEA:24801]
  L-valine + 2-oxoglutarate = 3-methyl-2-oxobutanoate + L-glutamate [RHEA:24813]
  L-leucine + 2-oxoglutarate = 4-methyl-2-oxopentanoate + L-glutamate [RHEA:18321]
